One subsystem of EMBL GEMs Rheinheimera salexigens KH87, a genome-scale metabolic model of Rheinheimera salexigens KH87: 13 reactions and 11 genes.
The model file names no subsystems; reactions are grouped by the subsystem or pathway that their identifiers have in BiGG, VMH, KEGG or MetaCyc, so a group may be only a fragment of its pathway.

- D-Glucose 6-phosphate + NADP+ <=> 6-phospho-D-glucono-1,5-lactone + H+ + NADPH in the cytosol. Glucose 6-phosphate dehydrogenase (EC 1.1.1.49), encoded by WP_070049249.1.
- 6-phospho-D-glucono-1,5-lactone + H2O => 6-Phospho-D-gluconate + H+ in the cytosol. 6-phosphogluconolactonase (EC 3.1.1.31), encoded by WP_070050800.1.
- 6-Phospho-D-gluconate => 2-Dehydro-3-deoxy-D-gluconate 6-phosphate + H2O in the cytosol. 6-phosphogluconate dehydratase (EC 4.2.1.12), encoded by WP_070049248.1.
- 2-Dehydro-3-deoxy-D-gluconate 6-phosphate => Glyceraldehyde 3-phosphate + Pyruvate in the cytosol. 2-dehydro-3-deoxy-phosphogluconate aldolase (EC 4.1.2.55), encoded by WP_070049247.1.
- Glyceraldehyde 3-phosphate + Sedoheptulose 7-phosphate <=> D-Erythrose 4-phosphate + D-Fructose 6-phosphate in the cytosol. Transaldolase (EC 2.2.1.2), encoded by WP_070048654.1.
- Sedoheptulose 1,7-bisphosphate <=> Dihydroxyacetone phosphate + D-Erythrose 4-phosphate in the cytosol. Sedoheptulose 1,7-bisphosphate D-glyceraldehyde-3-phosphate-lyase (EC 4.1.2.13), no gene assigned.
- D-Erythrose 4-phosphate + D-Xylulose 5-phosphate <=> D-Fructose 6-phosphate + Glyceraldehyde 3-phosphate in the cytosol. Transketolase (EC 2.2.1.1), encoded by WP_070049451.1.
- Alpha-D-Ribose 5-phosphate + D-Xylulose 5-phosphate <=> Glyceraldehyde 3-phosphate + Sedoheptulose 7-phosphate in the cytosol. Transketolase (EC 2.2.1.1), encoded by WP_070049451.1.
- ATP + Sedoheptulose 7-phosphate => ADP + H+ + Sedoheptulose 1,7-bisphosphate in the cytosol. Phosphofructokinase (s7p) (EC 2.7.1.11), encoded by WP_070049253.1.
- 6-Phospho-D-gluconate + NADP+ => CO2 + NADPH + D-Ribulose 5-phosphate in the cytosol. Phosphogluconate dehydrogenase (EC 1.1.1.44), encoded by WP_070049322.1.
- D-Ribulose 5-phosphate <=> D-Xylulose 5-phosphate in the cytosol. Ribulose 5-phosphate 3-epimerase (EC 5.1.3.1), encoded by WP_070048582.1.
- Alpha-D-Ribose 5-phosphate <=> D-Ribulose 5-phosphate in the cytosol. Ribose-5-phosphate isomerase (EC 5.3.1.6), encoded by WP_070050731.1.
- D-Glucose 6-phosphate <=> Beta D glucose 6 phosphate in the cytosol. Glucose 6 phosphate isomerase (EC 5.3.1.9), encoded by WP_070048653.1.

Genes: WP_070049247.1, WP_070049248.1, WP_070049249.1, WP_070048653.1, WP_070049322.1, WP_070049253.1, WP_070050800.1, WP_070048582.1, WP_070050731.1, WP_070048654.1, WP_070049451.1

Subsystem: Pentose phosphate pathway